A KEGG organism pathway
Organism: Citricoccus muralis (Prokaryotes > Bacteria > Actinomycetota > Citricoccus)
Projected from a reference pathway through KEGG orthologs, so not all of it need apply to this organism.

## Reactions
Propanoyl-CoA <=> Propenoyl-CoA. Propanoyl-CoA + Oxygen <=> Propenoyl-CoA + Hydrogen peroxide (R12356, EC 1.3.3.6). Catalysed by acyl-CoA oxidase: P8192_07770.
Propenoyl-CoA <=> 3-Hydroxypropionyl-CoA. 3-Hydroxypropionyl-CoA <=> Propenoyl-CoA + H2O (R03045, EC 4.2.1.17). Catalysed by enoyl-CoA hydratase: P8192_10825.
3-Oxopropanoate => Acetyl-CoA. 3-Oxopropanoate + CoA + NAD+ <=> Acetyl-CoA + CO2 + NADH + H+ (R00705, EC 1.2.1.18, 1.2.1.27). Catalysed by malonate-semialdehyde dehydrogenase (acetylating) / methylmalonate-semialdehyde dehydrogenase: P8192_10840.
3-Oxopropanoate => Acetyl-CoA. 3-Oxopropanoate + CoA + NADP+ <=> Acetyl-CoA + CO2 + NADPH + H+ (R00706, EC 1.2.1.18). Catalysed by malonate-semialdehyde dehydrogenase (acetylating) / methylmalonate-semialdehyde dehydrogenase: P8192_10840.
Propanoyl-CoA => (S)-Methylmalonyl-CoA. ATP + Propanoyl-CoA + HCO3- <=> ADP + Orthophosphate + (S)-Methylmalonyl-CoA (R01859, EC 6.4.1.3). Catalysed by acetyl-CoA/propionyl-CoA/long-chain acyl-CoA carboxylase, biotin carboxylase, biotin carboxyl carrier protein: P8192_04930, P8192_08985; propionyl-CoA/long-chain acyl-CoA carboxylase carboxyl transferase subunit: P8192_04970.
Oxaloacetate + Propanoyl-CoA <=> 2-Methylcitrate. 2-Methylcitrate + CoA <=> Propanoyl-CoA + Oxaloacetate + H2O (R00931, EC 2.3.3.5). Catalysed by 2-methylcitrate synthase: P8192_09200.
2-Methylcitrate => (Z)-But-2-ene-1,2,3-tricarboxylate. 2-Methylcitrate <=> (Z)-But-2-ene-1,2,3-tricarboxylate + H2O (R04424, EC 4.2.1.79). Catalysed by 2-methylcitrate dehydratase: P8192_09190.
(Z)-But-2-ene-1,2,3-tricarboxylate <=> (2S,3R)-3-Hydroxybutane-1,2,3-tricarboxylate. (2S,3R)-3-Hydroxybutane-1,2,3-tricarboxylate <=> (Z)-But-2-ene-1,2,3-tricarboxylate + H2O (R04425, EC 4.2.1.99). Catalysed by aconitate hydratase A / 2-methylisocitrate dehydratase: acnA (P8192_08485).
(2S,3R)-3-Hydroxybutane-1,2,3-tricarboxylate <=> Succinate. (2S,3R)-3-Hydroxybutane-1,2,3-tricarboxylate <=> Pyruvate + Succinate (R00409, EC 4.1.3.30). Catalysed by isocitrate/methylisocitrate lyase: aceA (P8192_02925); methylisocitrate lyase: prpB (P8192_09195).
Propanoyl-CoA <=> Propionyladenylate. Propionyladenylate + CoA <=> AMP + Propanoyl-CoA (R00926, EC 6.2.1.1, 6.2.1.17). Catalysed by acetyl-CoA synthetase: acs (P8192_02500), P8192_10815, P8192_11455; propionyl-CoA synthetase: P8192_09175.
Propionyladenylate <=> Propanoate. ATP + Propanoate <=> Diphosphate + Propionyladenylate (R01354, EC 6.2.1.1, 6.2.1.17). Catalysed by acetyl-CoA synthetase: acs, P8192_10815, P8192_11455; propionyl-CoA synthetase: P8192_09175.
Propanoyl phosphate <=> Propanoyl-CoA. Propanoyl-CoA + Orthophosphate <=> Propanoyl phosphate + CoA (R00921, EC 2.3.1.8). Catalysed by phosphate acetyltransferase: pta (P8192_01615).
Thiamin diphosphate + 2-Oxobutanoate => 2-(alpha-Hydroxypropyl)thiamine diphosphate. 2-Oxobutanoate + Thiamin diphosphate <=> 2-(alpha-Hydroxypropyl)thiamine diphosphate + CO2 (R10996, EC 1.2.4.4). Catalysed by 2-oxoisovalerate dehydrogenase E1 component subunit alpha: P8192_02160, P8192_11205, P8192_13230; 2-oxoisovalerate dehydrogenase E1 component subunit beta: P8192_02165, P8192_11200, P8192_13225; 2-oxoisovalerate dehydrogenase E1 component: P8192_02400.
2-(alpha-Hydroxypropyl)thiamine diphosphate + Enzyme N6-(lipoyl)lysine <=> Enzyme N6-(S-propyldihydrolipoyl)lysine + Thiamin diphosphate (R10997, EC 1.2.4.4). Catalysed by 2-oxoisovalerate dehydrogenase E1 component subunit alpha: P8192_02160, P8192_11205, P8192_13230; 2-oxoisovalerate dehydrogenase E1 component subunit beta: P8192_02165, P8192_11200, P8192_13225; 2-oxoisovalerate dehydrogenase E1 component: P8192_02400.
Enzyme N6-(S-propyldihydrolipoyl)lysine => Enzyme N6-(dihydrolipoyl)lysine + Propanoyl-CoA. Propanoyl-CoA + Enzyme N6-(dihydrolipoyl)lysine <=> CoA + Enzyme N6-(S-propyldihydrolipoyl)lysine (R10998, EC 2.3.1.168). Catalysed by 2-oxoisovalerate dehydrogenase E2 component (dihydrolipoyl transacylase): P8192_02170, P8192_11195, P8192_13220.
Enzyme N6-(dihydrolipoyl)lysine => Enzyme N6-(lipoyl)lysine. Enzyme N6-(dihydrolipoyl)lysine + NAD+ <=> Enzyme N6-(lipoyl)lysine + NADH + H+ (R07618, EC 1.8.1.4). Catalysed by dihydrolipoyl dehydrogenase: lpdA (P8192_08615).
Propanoate <=> Propanoyl phosphate. ATP + Propanoate <=> ADP + Propanoyl phosphate (R01353, EC 2.7.2.1). Catalysed by acetate kinase: P8192_01585.
Propenoyl-CoA => Propanoyl-CoA. Propanoyl-CoA + NADP+ <=> Propenoyl-CoA + NADPH + H+ (R00919, EC 1.3.1.-). Catalysed by acrylyl-CoA reductase (NADPH): P8192_04805.
beta-Alanine <=> 3-Oxopropanoate. beta-Alanine + 2-Oxoglutarate <=> 3-Oxopropanoate + L-Glutamate (R00908, EC 2.6.1.19). Catalysed by 4-aminobutyrate aminotransferase / (S)-3-amino-2-methylpropionate transaminase / 5-aminovalerate transaminase: gabT (P8192_01495).
Acetyl-CoA => Malonyl-CoA. ATP + Acetyl-CoA + HCO3- <=> ADP + Orthophosphate + Malonyl-CoA (R00742, EC 6.4.1.2). Catalysed by acetyl-CoA carboxylase, biotin carboxylase subunit: P8192_11010; acetyl-CoA carboxylase biotin carboxyl carrier protein: accB (P8192_11005); acetyl-CoA/propionyl-CoA/long-chain acyl-CoA carboxylase, biotin carboxylase, biotin carboxyl carrier protein: P8192_04930, P8192_08985.
(S)-Methylmalonate semialdehyde => Propanoyl-CoA. (S)-Methylmalonate semialdehyde + CoA + NAD+ <=> Propanoyl-CoA + CO2 + NADH + H+ (R00935, EC 1.2.1.27). Catalysed by malonate-semialdehyde dehydrogenase (acetylating) / methylmalonate-semialdehyde dehydrogenase: P8192_10840.
Succinate <=> Succinyl-CoA. ATP + Succinate + CoA <=> ADP + Orthophosphate + Succinyl-CoA (R00405, EC 6.2.1.5). Catalysed by succinyl-CoA synthetase alpha subunit: sucD (P8192_04050); succinyl-CoA synthetase beta subunit: sucC (P8192_04045).

Name of this pathway: Propanoate metabolism - Citricoccus muralis
KEGG pathway cmua00640
Class: Metabolism > Carbohydrate metabolism

## Modules complete in this genome
Methylcitrate cycle (M00982)
